# Redox homeostasis > glutathione-based redox regulation > glutathione degradation > deaminated-glutathione amidase

Organism: Trifolium pratense
Source: MapMan bin assignment (PLAZA 5.0)

Genes assigned to this bin (1):
- TPR.G10398

Identifier: 10.3.2.3
Parent bin: Redox homeostasis > glutathione-based redox regulation > glutathione degradation
